One subsystem of Chlorella Ohadii GEM (fayazsoleymani/c_ohadii_GEM), a genome-scale metabolic model of Chlorella ohadii: 3 reactions and 4 genes.
The model file names no subsystems; reactions are grouped by the subsystem or pathway that their identifiers have in BiGG, VMH, KEGG or MetaCyc, so a group may be only a fragment of its pathway.

- 5-phospho-alpha-D-ribose 1-diphosphate [chloroplast] + hypoxanthine [chloroplast] + 3.93215e-05 prot_KAI7844455.1 [0] → diphosphate [chloroplast] + IMP [chloroplast]. hypoxanthine phosphoribosyltransferase (EC 2.4.2.8), encoded by KAI7837914.1.
- L-cysteate [mitochondrion] + H2O [mitochondrion] + 2.24577e-05 prot_KAI7846238.1 [0] → H+ [mitochondrion] + pyruvate [mitochondrion] + ammonium [mitochondrion] + sulfite [mitochondrion]. L-cysteate sulfo-lyase (EC 4.4.1.25), encoded by KAI7843891.1.
- agmatine [cytoplasm] + H2O [cytoplasm] → pmet_AGMATINE-DEIMINASE-RXN [0]. agmatine deaminase;agmatine iminohydrolase;agmatine deiminase (EC 3.5.3.12), encoded by KAI7837378.1 or KAI7845118.1.

Genes: KAI7837914.1, KAI7843891.1, KAI7837378.1, KAI7845118.1

Subsystem: adenine and adenosine salvage III